Organism: Blautia pseudococcoides. Proteins placed by automatic annotation (unreviewed entries).

Sub-pathway: D-glyceraldehyde 3-phosphate and acetaldehyde from 2-deoxy-alpha-D-ribose 1-phosphate
Step 2 of 2: deoxyribose-phosphate aldolase (EC 4.1.2.4). Genes: deoC (A4V09_00415, A0A1C7I449)
  2-deoxy-D-ribose 5-phosphate = D-glyceraldehyde 3-phosphate + acetaldehyde [RHEA:12821]

Pathway: 2-deoxy-D-ribose 1-phosphate degradation (carbohydrate degradation) in Blautia pseudococcoides.
